cardiofaciocutaneous syndrome 3
Mus musculus, Rat Genome Database disease ontology annotations

A cardiofaciocutaneous syndrome that has material basis in heterozygous mutation in the MAP2K1 gene on chromosome 15q22.31.

Identifier: DOID:0111462
Synonyms: CFC3
Parent terms: is a autosomal dominant disease; is a cardiofaciocutaneous syndrome
Evidence codes: ISO sequence orthology

Genes annotated directly (1):
- Map2k1 (mitogen-activated protein kinase kinase 1): ISO from OMIM; ISO from ClinVar PMID:12370306
